TP53 Regulates Transcription of Cell Cycle Genes

Organism: Mus musculus
Source: Reactome R-MMU-6791312; GO: DNA damage response, signal transduction by p53 class mediator (GO:0030330)

Inferred computationally, by protein orthology, from the curated human pathway; names of forms and residue numbers follow that pathway's proteins.

PMID: 10524633, 18719709, 15574328, 24739573, 16772293, 11574543, 22252318, 23485469, 20352051, 12692263, 9659898, 10891498, 22172947, 24096481, 11814693, 18431400, 7973727, 7784094, 9671765, 9712883, 8944033, 17146433, 11896574, 26122615, 8242751, 20817677, 8242752, 9780002, 11812999, 20531387, 17719541, 18337750, 9184226, 14968113, 15186775, 20460379, 19276069, 12897130, 22802529, 23236473, 16140933, 22802528, 16160013

Part of: Transcriptional Regulation by TP53
Sub-pathways:
- TP53 Regulates Transcription of Genes Involved in G2 Cell Cycle Arrest
- TP53 regulates transcription of additional cell cycle genes whose exact role in the p53 pathway remain uncertain
- TP53 Regulates Transcription of Genes Involved in G1 Cell Cycle Arrest

Genes (sub-pathways included) (34): Aurka, Bax, Btg2, Ccna1, Ccna2, Ccnb1, Ccne1, Ccne2, Cdc25c, Cdk1, Cdk2, Cdkn1a, Cdkn1b, Cnot1, Cnot10, Cnot11, Cnot12, Cnot2, Cnot3, Cnot4, Cnot6, Cnot6l, Cnot7, Cnot8, Cnot9, Cpap, E2f7, E2f8, Gadd45a, Npm1, Pcna, Plk2, Plk3, Sfn